Organism: Fregetta grallaria. Proteins placed by automatic annotation (unreviewed entries).

Sub-pathway: creatine from L-arginine and glycine
Step 1 of 2: glycine amidinotransferase (EC 2.1.4.1). Genes: Gatm (FREGRA_R07490, A0A7L3YMD8)
  L-arginine + glycine = guanidinoacetate + L-ornithine [RHEA:13201]

Pathway: creatine biosynthesis (amine and polyamine biosynthesis) in Fregetta grallaria.
